Organism: Sesamum indicum. Proteins placed by automatic annotation (unreviewed entries).

Member: tRNA (guanine(46)-N(7))-methyltransferase (EC 2.1.1.33). Genes: LOC105164368 (A0A6I9TAE2)
  guanosine(46) in tRNA + S-adenosyl-L-methionine = N(7)-methylguanosine(46) in tRNA + S-adenosyl-L-homocysteine [RHEA:42708]
Other members. Genes: LOC105163285 (A0A6I9TBP5)

Pathway: N(7)-methylguanine-tRNA biosynthesis (trna modification) in Sesamum indicum.
